Organism: Parasitella parasitica. Proteins placed by automatic annotation (unreviewed entries).

Member. Genes: PARPA_03514.1 scaffold 8212 (A0A0B7N4F2), PARPA_05867.1 scaffold 20154 (A0A0B7N9A1), PARPA_09978.1 scaffold 39144 (A0A0B7NLB9)
  ATP + H2O = ADP + phosphate + H(+) [RHEA:13065]
Other members. Genes: PARPA_13386.1 scaffold 46804 (A0A0B7NVP0)

Pathway: polypeptide chain elongation (protein biosynthesis) in Parasitella parasitica.
